# Protein modification > glycosylation > O-linked glycosylation > hydroxyproline O-linked glycosylation > arabinosyltransferase (RRA)

Organism: Aquilegia oxysepala
Source: MapMan bin assignment (PLAZA 5.0)

Genes assigned to this bin (1):
- Aqoxy6G01035

Identifier: 18.1.2.1.4
Parent bin: Protein modification > glycosylation > O-linked glycosylation > hydroxyproline O-linked glycosylation
